Photosynthesis > photophosphorylation > photosystem II > photosynthetic acclimation > non-photochemical quenching (NPQ) > qE/qZ-type quenching > regulatory protein (DLDG1)
Anthoceros agrestis, MapMan bin assignment (PLAZA 5.0)

Identifier: 1.1.1.5.3.1.5
Parent bin: Photosynthesis > photophosphorylation > photosystem II > photosynthetic acclimation > non-photochemical quenching (NPQ) > qE/qZ-type quenching

Genes assigned to this bin (1):
- AagrBONN_evm.TU.Sc2ySwM_117.1743
